# Ascorbate and aldarate metabolism - Mycobacterium heckeshornense
KEGG pathway mhek00053
Organism: Mycobacterium heckeshornense (Prokaryotes > Bacteria > Actinomycetota > Mycobacterium)
The steps and any description are KEGG's general ones. This genome's genes are matched to them by orthology.
Class: Metabolism > Carbohydrate metabolism

Reactions:
UDP-glucose => UDP-glucuronate. UDP-glucose + H2O + 2 NAD+ <=> UDP-glucuronate + 2 NADH + 2 H+ (R00286, EC 1.1.1.22). Catalysed by UDPglucose 6-dehydrogenase: udgA (JMUB5695_04370).
D-Glucuronolactone <=> D-Glucarate. D-Glucuronolactone + NAD+ + 2 H2O <=> D-Glucarate + NADH + H+ (R02957, EC 1.2.1.3). Catalysed by aldehyde dehydrogenase (NAD+): JMUB5695_04486, JMUB5695_04590, JMUB5695_04640, aldA_1 (JMUB5695_00604), JMUB5695_00739, JMUB5695_00763, JMUB5695_00811, JMUB5695_00877, JMUB5695_01026, aldA_2 (JMUB5695_01447), JMUB5695_01829, JMUB5695_03530.
2,5-Dioxopentanoate <=> 2-Oxoglutarate. 2,5-Dioxopentanoate + NADP+ + H2O <=> 2-Oxoglutarate + NADPH + H+ (R00264, EC 1.2.1.3). Catalysed by aldehyde dehydrogenase (NAD+): JMUB5695_04486, JMUB5695_04590, JMUB5695_04640, aldA_1, JMUB5695_00739, JMUB5695_00763, JMUB5695_00811, JMUB5695_00877, JMUB5695_01026, aldA_2, JMUB5695_01829, JMUB5695_03530.
